Organism: Sinomonas atrocyanea. Proteins placed by automatic annotation (unreviewed entries).

Member: trehalose-phosphatase (EC 3.1.3.12). Genes: SA2016_0797 (A0A126ZX76)
  alpha,alpha-trehalose 6-phosphate + H2O = alpha,alpha-trehalose + phosphate [RHEA:23420]
Other members. Genes: SA2016_2828 (A0A127A2G2)

Pathway: trehalose biosynthesis (glycan biosynthesis) in Sinomonas atrocyanea.
